EMBL GEMs Spiroplasma apis B31: Arginine and proline metabolism
Organism: Spiroplasma apis B31
6 reactions and 3 genes.
The model file names no subsystems; reactions are grouped by the subsystem or pathway that their identifiers have in BiGG, VMH, KEGG or MetaCyc, so a group may be only a fragment of its pathway.

1. Ornithine carbamoyltransferase (OCBT), EC 2.1.3.3
   Carbamoyl phosphate + Ornithine ⇌ L-Citrulline + H+ + Phosphate  (cytosol)
   Genes: WP_041612670.1

2. Ornithine cyclodeaminase (ORNCD), EC 4.3.1.12
   Ornithine → Ammonium + L-Proline  (cytosol)

3. Proline dehydrogenase (PROD2), EC 1.5.99.8
   FAD + L-Proline → 1-Pyrroline-5-carboxylate + FADH2 + H+  (cytosol)

4. Pyrroline-5-carboxylate reductase (P5CR), EC 1.5.1.2
   1-Pyrroline-5-carboxylate + 2 H+ + NADPH → NADP+ + L-Proline  (cytosol)
   Genes: WP_084203633.1

5. Succinate-semialdehyde dehydrogenase (NAD) (SSALx), EC 1.2.1.24
   H2O + NAD+ + Succinic semialdehyde → 2 H+ + NADH + Succinate  (cytosol)
   Genes: WP_023789861.1

6. Succinate-semialdehyde dehydrogenase (NADP) (SSALy), EC 1.2.1.79
   H2O + NADP+ + Succinic semialdehyde → 2 H+ + NADPH + Succinate  (cytosol)
   Genes: WP_023789861.1